A KEGG organism pathway
Organism: Arthrobacter sulfonylureivorans (Prokaryotes > Bacteria > Actinomycetota > Arthrobacter)
Projected from a reference pathway through KEGG orthologs, so not all of it need apply to this organism.

## Reaction sequence 1
Step 1: 5-Phospho-alpha-D-ribose 1-diphosphate + L-Glutamine => 5-Phosphoribosylamine. 5-Phosphoribosylamine + Diphosphate + L-Glutamate <=> L-Glutamine + 5-Phospho-alpha-D-ribose 1-diphosphate + H2O (R01072, EC 2.4.2.14). Catalysed by amidophosphoribosyltransferase: purF (MNQ99_04035).
Step 2: 5-Phosphoribosylamine => 5'-Phosphoribosylglycinamide. ATP + 5-Phosphoribosylamine + Glycine <=> ADP + Orthophosphate + 5'-Phosphoribosylglycinamide (R04144, EC 6.3.4.13). Catalysed by phosphoribosylamine---glycine ligase: purD (MNQ99_04055).
Step 3: 5'-Phosphoribosylglycinamide => 5'-Phosphoribosyl-N-formylglycinamide. 10-Formyltetrahydrofolate + 5'-Phosphoribosylglycinamide <=> Tetrahydrofolate + 5'-Phosphoribosyl-N-formylglycinamide (R04325, EC 2.1.2.2). Catalysed by phosphoribosylglycinamide formyltransferase 1: purN (MNQ99_14375).
Step 4: 5'-Phosphoribosyl-N-formylglycinamide => 2-(Formamido)-N1-(5'-phosphoribosyl)acetamidine. ATP + 5'-Phosphoribosyl-N-formylglycinamide + L-Glutamine + H2O <=> ADP + Orthophosphate + 2-(Formamido)-N1-(5'-phosphoribosyl)acetamidine + L-Glutamate (R04463, EC 6.3.5.3). Catalysed by phosphoribosylformylglycinamidine synthase subunit PurS: purS (MNQ99_17970); phosphoribosylformylglycinamidine synthase subunit PurQ / glutaminase: purQ (MNQ99_17975); phosphoribosylformylglycinamidine synthase subunit PurL: purL (MNQ99_17980).
Step 5: 2-(Formamido)-N1-(5'-phosphoribosyl)acetamidine => Aminoimidazole ribotide. ATP + 2-(Formamido)-N1-(5'-phosphoribosyl)acetamidine <=> ADP + Orthophosphate + Aminoimidazole ribotide (R04208, EC 6.3.3.1). Catalysed by phosphoribosylformylglycinamidine cyclo-ligase: purM (MNQ99_04030).
Step 6: Aminoimidazole ribotide => 5-Carboxyamino-1-(5-phospho-D-ribosyl)imidazole. ATP + Aminoimidazole ribotide + HCO3- <=> ADP + Orthophosphate + 5-Carboxyamino-1-(5-phospho-D-ribosyl)imidazole (R07404, EC 6.3.4.18). Catalysed by 5-(carboxyamino)imidazole ribonucleotide synthase: MNQ99_13780.
Step 7: 5-Carboxyamino-1-(5-phospho-D-ribosyl)imidazole <=> 1-(5-Phospho-D-ribosyl)-5-amino-4-imidazolecarboxylate (R07405, EC 5.4.99.18). Catalysed by 5-(carboxyamino)imidazole ribonucleotide mutase: purE (MNQ99_13785).
Step 8: 1-(5-Phospho-D-ribosyl)-5-amino-4-imidazolecarboxylate <=> 1-(5'-Phosphoribosyl)-5-amino-4-(N-succinocarboxamide)-imidazole. ATP + 1-(5-Phospho-D-ribosyl)-5-amino-4-imidazolecarboxylate + L-Aspartate <=> ADP + Orthophosphate + 1-(5'-Phosphoribosyl)-5-amino-4-(N-succinocarboxamide)-imidazole (R04591, EC 6.3.2.6). Catalysed by phosphoribosylaminoimidazole-succinocarboxamide synthase: MNQ99_04060.
Step 9: 1-(5'-Phosphoribosyl)-5-amino-4-(N-succinocarboxamide)-imidazole <=> 1-(5'-Phosphoribosyl)-5-amino-4-imidazolecarboxamide. 1-(5'-Phosphoribosyl)-5-amino-4-(N-succinocarboxamide)-imidazole <=> Fumarate + 1-(5'-Phosphoribosyl)-5-amino-4-imidazolecarboxamide (R04559, EC 4.3.2.2). Catalysed by adenylosuccinate lyase: purB (MNQ99_01885).
Step 10: 1-(5'-Phosphoribosyl)-5-amino-4-imidazolecarboxamide => 1-(5'-Phosphoribosyl)-5-formamido-4-imidazolecarboxamide. 10-Formyltetrahydrofolate + 1-(5'-Phosphoribosyl)-5-amino-4-imidazolecarboxamide <=> Tetrahydrofolate + 1-(5'-Phosphoribosyl)-5-formamido-4-imidazolecarboxamide (R04560, EC 2.1.2.3). Catalysed by phosphoribosylaminoimidazolecarboxamide formyltransferase / IMP cyclohydrolase: purH (MNQ99_14310).
Step 11: 1-(5'-Phosphoribosyl)-5-formamido-4-imidazolecarboxamide <=> IMP. IMP + H2O <=> 1-(5'-Phosphoribosyl)-5-formamido-4-imidazolecarboxamide (R01127, EC 3.5.4.10). Catalysed by phosphoribosylaminoimidazolecarboxamide formyltransferase / IMP cyclohydrolase: purH.

## Reaction sequence 2 (genes listed for only part of it)
Step 1: AMP => IMP. Reaction R00181. No gene is listed for this step.
Step 2: IMP => Inosine. IMP + H2O <=> Inosine + Orthophosphate (R01126, EC 3.1.3.5). Catalysed by 5'-nucleotidase: MNQ99_00070; 5'/3'-nucleotidase: MNQ99_08630.
Step 3: From the substrate of step 1: AMP => Adenosine. AMP + H2O <=> Adenosine + Orthophosphate (R00183, EC 3.1.3.5). Catalysed by 5'-nucleotidase: MNQ99_00070; 5'/3'-nucleotidase: MNQ99_08630.
Step 4: Adenosine => Inosine. Adenosine + H2O <=> Inosine + Ammonia (R01560, EC 3.5.4.4). Catalysed by adenosine deaminase: MNQ99_14025; purine-nucleoside/S-methyl-5'-thioadenosine phosphorylase / adenosine deaminase: MNQ99_11965.
Step 5: Inosine <=> Hypoxanthine. Inosine + Orthophosphate <=> Hypoxanthine + alpha-D-Ribose 1-phosphate (R01863, EC 2.4.2.1). Catalysed by purine-nucleoside phosphorylase: MNQ99_13360; purine-nucleoside/S-methyl-5'-thioadenosine phosphorylase / adenosine deaminase: MNQ99_11965.
Step 6: Hypoxanthine => Xanthine. Hypoxanthine + NAD+ + H2O <=> Xanthine + NADH + H+ (R01768, EC 1.17.1.4). Catalysed by xanthine dehydrogenase YagR molybdenum-binding subunit: MNQ99_18005; xanthine dehydrogenase YagS FAD-binding subunit: MNQ99_18000; xanthine dehydrogenase small subunit: MNQ99_02305; xanthine dehydrogenase large subunit: xdhB (MNQ99_02310).
Step 7: Xanthine => Urate. Xanthine + NAD+ + H2O <=> Urate + NADH + H+ (R02103, EC 1.17.1.4). Catalysed by xanthine dehydrogenase YagR molybdenum-binding subunit: MNQ99_18005; xanthine dehydrogenase YagS FAD-binding subunit: MNQ99_18000; xanthine dehydrogenase small subunit: MNQ99_02305; xanthine dehydrogenase large subunit: xdhB.

## Reaction sequence 3
Step 1: IMP => Xanthosine 5'-phosphate. IMP + NAD+ + H2O <=> Xanthosine 5'-phosphate + NADH + H+ (R01130, EC 1.1.1.205). Catalysed by IMP dehydrogenase: guaB (MNQ99_05875), MNQ99_05885.
Step 2: Xanthosine 5'-phosphate => GMP. ATP + Xanthosine 5'-phosphate + Ammonia <=> AMP + Diphosphate + GMP (R01230, EC 6.3.5.2). Catalysed by GMP synthase (glutamine-hydrolysing): guaA (MNQ99_05905), MNQ99_08655. Alternatively: ATP + Xanthosine 5'-phosphate + L-Glutamine + H2O <=> AMP + Diphosphate + GMP + L-Glutamate (R01231, EC 6.3.5.2). Catalysed by GMP synthase (glutamine-hydrolysing): guaA, MNQ99_08655.
Step 3: GMP <=> GDP. ATP + GMP <=> ADP + GDP (R00332, EC 2.7.4.8). Catalysed by guanylate kinase: gmk (MNQ99_10040).
Step 4: GDP <=> GTP. ATP + GDP <=> ADP + GTP (R00330, EC 2.7.4.6). Catalysed by nucleoside-diphosphate kinase: ndk (MNQ99_09280).

## Reaction sequence 4
Step 1: IMP => N6-(1,2-Dicarboxyethyl)-AMP. GTP + IMP + L-Aspartate <=> GDP + Orthophosphate + N6-(1,2-Dicarboxyethyl)-AMP (R01135, EC 6.3.4.4). Catalysed by adenylosuccinate synthase: MNQ99_00010.
Step 2: N6-(1,2-Dicarboxyethyl)-AMP => AMP. N6-(1,2-Dicarboxyethyl)-AMP <=> Fumarate + AMP (R01083, EC 4.3.2.2). Catalysed by adenylosuccinate lyase: purB.
Step 3: AMP <=> ADP. ATP + AMP <=> 2 ADP (R00127, EC 2.7.4.3). Catalysed by adenylate kinase: MNQ99_05335.
Step 4: ADP <=> ATP. ATP + NDP <=> ADP + Nucleoside triphosphate (R00331, EC 2.7.4.6). Catalysed by nucleoside-diphosphate kinase: ndk.

## Reaction sequence 5
Step 1: ADP => dADP. dADP + Thioredoxin disulfide + H2O <=> Thioredoxin + ADP (R02017, EC 1.17.4.1). Catalysed by ribonucleoside-diphosphate reductase alpha chain: nrdE (MNQ99_09395); ribonucleoside-diphosphate reductase beta chain: nrdF (MNQ99_09400).
Step 2: dADP <=> dATP. ATP + dADP <=> ADP + dATP (R01137, EC 2.7.4.6). Catalysed by nucleoside-diphosphate kinase: ndk.
Step 3: New starting compound: GDP => dGDP. dGDP + Thioredoxin disulfide + H2O <=> GDP + Thioredoxin (R02019, EC 1.17.4.1). Catalysed by ribonucleoside-diphosphate reductase alpha chain: nrdE; ribonucleoside-diphosphate reductase beta chain: nrdF.
Step 4: dGDP <=> dGTP. ATP + dGDP <=> ADP + dGTP (R01857, EC 2.7.4.6). Catalysed by nucleoside-diphosphate kinase: ndk.
Step 5: New starting compound: CDP => dCDP. dCDP + Thioredoxin disulfide + H2O <=> Thioredoxin + CDP (R02024, EC 1.17.4.1). Catalysed by ribonucleoside-diphosphate reductase alpha chain: nrdE; ribonucleoside-diphosphate reductase beta chain: nrdF.
Step 6: dCDP => dCTP. ATP + dCDP <=> ADP + dCTP (R02326, EC 2.7.4.6). Catalysed by nucleoside-diphosphate kinase: ndk.
Step 7: New starting compound: UDP => dUDP. dUDP + Thioredoxin disulfide + H2O <=> Thioredoxin + UDP (R02018, EC 1.17.4.1). Catalysed by ribonucleoside-diphosphate reductase alpha chain: nrdE; ribonucleoside-diphosphate reductase beta chain: nrdF.
Step 8: dUDP => dUTP. ATP + dUDP <=> ADP + dUTP (R02331, EC 2.7.4.6). Catalysed by nucleoside-diphosphate kinase: ndk.

## Reaction sequence 6 (genes listed for only part of it)
Step 1: Xanthine => Urate. Reaction R02103 (MNQ99_18005, MNQ99_18000, MNQ99_02305, xdhB), as in step 7 of reaction sequence 2.
Step 2: Urate => 5-Hydroxyisourate. Urate + Oxygen + H2O <=> 5-Hydroxyisourate + Hydrogen peroxide (R02106, EC 1.7.3.3). Catalysed by urate oxidase: pucL (MNQ99_01645).
Step 3: 5-Hydroxyisourate => 5-Hydroxy-2-oxo-4-ureido-2,5-dihydro-1H-imidazole-5-carboxylate. 5-Hydroxyisourate + H2O <=> 5-Hydroxy-2-oxo-4-ureido-2,5-dihydro-1H-imidazole-5-carboxylate (R06601, EC 3.5.2.17). Catalysed by 5-hydroxyisourate hydrolase: uraH (MNQ99_01640).
Step 4: 5-Hydroxy-2-oxo-4-ureido-2,5-dihydro-1H-imidazole-5-carboxylate => (S)-Allantoin. 5-Hydroxy-2-oxo-4-ureido-2,5-dihydro-1H-imidazole-5-carboxylate <=> (S)-Allantoin + CO2 (R06604, EC 4.1.1.97). Catalysed by 2-oxo-4-hydroxy-4-carboxy-5-ureidoimidazoline decarboxylase: uraD (MNQ99_01635).
Step 5: (S)-Allantoin <=> Allantoate. (S)-Allantoin + H2O <=> Allantoate (R02425, EC 3.5.2.5). Catalysed by allantoinase: allB (MNQ99_01665).
Step 6: Allantoate <=> Urea. Reaction R02422. No gene is listed for this step.

## Reaction sequence 7 (genes listed for only part of it)
Step 1: GMP => Guanosine. GMP + H2O <=> Guanosine + Orthophosphate (R01227, EC 3.1.3.5). Catalysed by 5'-nucleotidase: MNQ99_00070; 5'/3'-nucleotidase: MNQ99_08630.
Step 2: Guanosine <=> Guanine. Guanosine + Orthophosphate <=> Guanine + alpha-D-Ribose 1-phosphate (R02147, EC 2.4.2.1). Catalysed by purine-nucleoside phosphorylase: MNQ99_13360; purine-nucleoside/S-methyl-5'-thioadenosine phosphorylase / adenosine deaminase: MNQ99_11965.
Step 3: Guanine => Xanthine. Reaction R01676. No gene is listed for this step.
Step 4: Xanthine => Urate. Reaction R02103 (MNQ99_18005, MNQ99_18000, MNQ99_02305, xdhB), as in step 7 of reaction sequence 2.

## Further reactions
  D-Ribose 5-phosphate => 5-Phospho-alpha-D-ribose 1-diphosphate. ATP + D-Ribose 5-phosphate <=> AMP + 5-Phospho-alpha-D-ribose 1-diphosphate (R01049, EC 2.7.6.1). Catalysed by ribose-phosphate pyrophosphokinase: MNQ99_13580.
  1-(5'-Phosphoribosyl)-5-amino-4-imidazolecarboxamide <=> 5-Amino-4-imidazolecarboxyamide. 1-(5'-Phosphoribosyl)-5-amino-4-imidazolecarboxamide + Diphosphate <=> 5-Amino-4-imidazolecarboxyamide + 5-Phospho-alpha-D-ribose 1-diphosphate (R04378, EC 2.4.2.7). Catalysed by adenine phosphoribosyltransferase: MNQ99_12290.
  Hypoxanthine => IMP. IMP + Diphosphate <=> Hypoxanthine + 5-Phospho-alpha-D-ribose 1-diphosphate (R01132, EC 2.4.2.8). Catalysed by hypoxanthine phosphoribosyltransferase: hpt (MNQ99_00560).
  Adenine <=> Deoxyadenosine. Deoxyadenosine + Orthophosphate <=> Adenine + 2-Deoxy-D-ribose 1-phosphate (R02557, EC 2.4.2.1). Catalysed by purine-nucleoside phosphorylase: MNQ99_13360.
  dAMP <=> dADP. ATP + dAMP <=> ADP + dADP (R01547, EC 2.7.4.3). Catalysed by adenylate kinase: MNQ99_05335.
  dAMP <=> Deoxyadenosine. dAMP + H2O <=> Deoxyadenosine + Orthophosphate (R02088, EC 3.1.3.5). Catalysed by 5'-nucleotidase: MNQ99_00070; 5'/3'-nucleotidase: MNQ99_08630.
  Deoxyadenosine => Deoxyinosine. Deoxyadenosine + H2O <=> Deoxyinosine + Ammonia (R02556, EC 3.5.4.4). Catalysed by adenosine deaminase: MNQ99_14025.
  Deoxyinosine <=> Hypoxanthine. Deoxyinosine + Orthophosphate <=> Hypoxanthine + 2-Deoxy-D-ribose 1-phosphate (R02748, EC 2.4.2.1). Catalysed by purine-nucleoside phosphorylase: MNQ99_13360.
  AMP <=> Adenine. AMP + Diphosphate <=> Adenine + 5-Phospho-alpha-D-ribose 1-diphosphate (R00190, EC 2.4.2.7). Catalysed by adenine phosphoribosyltransferase: MNQ99_12290.
  Inosine => Hypoxanthine. Inosine + H2O <=> Hypoxanthine + D-Ribose (R01770, EC 3.2.2.2). Catalysed by inosine/uridine nucleosidase: MNQ99_18020.
  Adenosine <=> Adenine. Adenosine + Orthophosphate <=> Adenine + alpha-D-Ribose 1-phosphate (R01561, EC 2.4.2.1). Catalysed by purine-nucleoside phosphorylase: MNQ99_13360; purine-nucleoside/S-methyl-5'-thioadenosine phosphorylase / adenosine deaminase: MNQ99_11965.
  Xanthine => Xanthosine 5'-phosphate. Xanthosine 5'-phosphate + Diphosphate <=> Xanthine + 5-Phospho-alpha-D-ribose 1-diphosphate (R02142, EC 2.4.2.8). Catalysed by hypoxanthine phosphoribosyltransferase: hpt.
  Xanthosine 5'-phosphate => Xanthosine. Xanthosine 5'-phosphate + H2O <=> Xanthosine + Orthophosphate (R02719, EC 3.1.3.5). Catalysed by 5'-nucleotidase: MNQ99_00070; 5'/3'-nucleotidase: MNQ99_08630.
  Xanthosine <=> Xanthine. Xanthosine + Orthophosphate <=> Xanthine + alpha-D-Ribose 1-phosphate (R02297, EC 2.4.2.1). Catalysed by purine-nucleoside phosphorylase: MNQ99_13360.
  (S)-Ureidoglycine => (S)-Ureidoglycolate. (S)-Ureidoglycine + H2O <=> (S)-Ureidoglycolate + Ammonia (R05554, EC 3.5.3.26). Catalysed by (S)-ureidoglycine aminohydrolase: MNQ99_01660.
  ADP => P1,P4-Bis(5'-adenosyl)tetraphosphate. ADP + ATP <=> Orthophosphate + P1,P4-Bis(5'-adenosyl)tetraphosphate (R00126, EC 2.7.7.53). Catalysed by ATP adenylyltransferase: MNQ99_09795.
  ATP => 3',5'-Cyclic AMP. ATP <=> 3',5'-Cyclic AMP + Diphosphate (R00089, EC 4.6.1.1). Catalysed by adenylate cyclase: MNQ99_13275.
  3',5'-Cyclic AMP => AMP. 3',5'-Cyclic AMP + H2O <=> AMP (R00191, EC 3.1.4.53). Catalysed by 3',5'-cyclic-AMP phosphodiesterase: MNQ99_14540.
  GMP => IMP. IMP + Ammonia + NADP+ <=> GMP + NADPH + H+ (R01134, EC 1.7.1.7). Catalysed by GMP reductase: MNQ99_07485.
  Guanine => GMP. GMP + Diphosphate <=> Guanine + 5-Phospho-alpha-D-ribose 1-diphosphate (R01229, EC 2.4.2.8). Catalysed by hypoxanthine phosphoribosyltransferase: hpt.
  dGTP => dGMP. dGTP + H2O <=> dGMP + Diphosphate (R01855, EC 3.6.1.-). Catalysed by XTP/dITP diphosphohydrolase: rdgB (MNQ99_07800).
  dGMP <=> Deoxyguanosine. dGMP + H2O <=> Deoxyguanosine + Orthophosphate (R01968, EC 3.1.3.5). Catalysed by 5'-nucleotidase: MNQ99_00070; 5'/3'-nucleotidase: MNQ99_08630.
  dGMP <=> dGDP. ATP + dGMP <=> ADP + dGDP (R02090, EC 2.7.4.8). Catalysed by guanylate kinase: gmk.
  N6-Succino-2-amino-2'-deoxyadenylate => dZMP. N6-Succino-2-amino-2'-deoxyadenylate <=> dZMP + Fumarate (R12851, EC 4.3.2.2). Catalysed by adenylosuccinate lyase: purB.
  dZMP => dZDP. dZMP + ATP <=> dZDP + ADP (R12852, EC 2.7.4.8). Catalysed by guanylate kinase: gmk.
  dZDP => dZTP. dZDP + ATP <=> dZTP + ADP (R12853, EC 2.7.4.6). Catalysed by nucleoside-diphosphate kinase: ndk.
  Deoxyguanosine <=> Guanine. Deoxyguanosine + Orthophosphate <=> Guanine + 2-Deoxy-D-ribose 1-phosphate (R01969, EC 2.4.2.1). Catalysed by purine-nucleoside phosphorylase: MNQ99_13360.
  dGTP => Deoxyguanosine. dGTP + H2O <=> Deoxyguanosine + Triphosphate (R01856, EC 3.1.5.1). Catalysed by dGTPase: MNQ99_12955.
  GTP => Guanosine 3'-diphosphate 5'-triphosphate. ATP + GTP <=> AMP + Guanosine 3'-diphosphate 5'-triphosphate (R00429, EC 2.7.6.5). Catalysed by GTP diphosphokinase / guanosine-3',5'-bis(diphosphate) 3'-diphosphatase: MNQ99_09890.
  Guanosine 3'-diphosphate 5'-triphosphate <=> Guanosine 3',5'-bis(diphosphate). Guanosine 3'-diphosphate 5'-triphosphate + H2O <=> Guanosine 3',5'-bis(diphosphate) + Orthophosphate (R03409, EC 3.6.1.11, 3.6.1.40). Catalysed by exopolyphosphatase / guanosine-5'-triphosphate,3'-diphosphate pyrophosphatase: MNQ99_04245, MNQ99_14000.
  Guanosine 3',5'-bis(diphosphate) <=> GDP. Guanosine 3',5'-bis(diphosphate) + H2O <=> GDP + Diphosphate (R00336, EC 3.1.7.2). Catalysed by GTP diphosphokinase / guanosine-3',5'-bis(diphosphate) 3'-diphosphatase: MNQ99_09890.
  GTP => 3',5'-Cyclic GMP. GTP <=> 3',5'-Cyclic GMP + Diphosphate (R00434, EC 4.6.1.1). Catalysed by adenylate cyclase: MNQ99_13275.
  IDP <=> ITP. ATP + IDP <=> ADP + ITP (R00722, EC 2.7.4.6). Catalysed by nucleoside-diphosphate kinase: ndk.
  ITP => IMP. ITP + H2O <=> IMP + Diphosphate (R00720, EC 3.6.1.66). Catalysed by XTP/dITP diphosphohydrolase: rdgB.
  alpha-D-Ribose 1-phosphate <=> D-Ribose 5-phosphate (R01057, EC 5.4.2.2). Catalysed by phosphoglucomutase: pgm (MNQ99_00655).
  XTP => Xanthosine 5'-phosphate. XTP + H2O <=> Xanthosine 5'-phosphate + Diphosphate (R02720, EC 3.6.1.66). Catalysed by XTP/dITP diphosphohydrolase: rdgB.
  dIDP <=> dITP. ATP + dIDP <=> ADP + dITP (R03530, EC 2.7.4.6). Catalysed by nucleoside-diphosphate kinase: ndk.
  dITP => 2'-Deoxyinosine 5'-phosphate. dITP + H2O <=> 2'-Deoxyinosine 5'-phosphate + Diphosphate (R03531, EC 3.6.1.66). Catalysed by XTP/dITP diphosphohydrolase: rdgB.
  3'-AMP => Adenosine. 3'-AMP + H2O <=> Adenosine + Orthophosphate (R01562, EC 3.1.3.6). Catalysed by 5'/3'-nucleotidase: MNQ99_08630.
  Guanosine 3'-phosphate => Guanosine. Guanosine 3'-phosphate + H2O <=> Guanosine + Orthophosphate (R02148, EC 3.1.3.6). Catalysed by 5'/3'-nucleotidase: MNQ99_08630.
  Adenylyl sulfate => P1,P4-Bis(5'-adenosyl)tetraphosphate. Adenylyl sulfate + ATP <=> Sulfate + P1,P4-Bis(5'-adenosyl)tetraphosphate (R01618, EC 2.7.7.53). Catalysed by ATP adenylyltransferase: MNQ99_09795.

This pathway is Purine metabolism - Arthrobacter sulfonylureivorans.
KEGG pathway asuf00230
Class: Metabolism > Nucleotide metabolism

## Modules complete in this genome
  De novo purine biosynthesis, PRPP + glutamine => IMP (M00048)
  Adenine ribonucleotide biosynthesis, IMP => ADP,ATP (M00049)
  Guanine ribonucleotide biosynthesis, IMP => GDP,GTP (M00050)
  Deoxyribonucleotide biosynthesis, ADP/GDP/CDP/UDP => dATP/dGTP/dCTP/dUTP (M00053)
  PRPP biosynthesis, ribose-5P => PRPP (M00005)
  Adenine ribonucleotide degradation, AMP => Urate (M00958)
